# Amino acid metabolism > biosynthesis > aspartate family > aspartate-derived amino acids > methionine > salvage pathway

Organism: Ceratophyllum demersum
Source: MapMan bin assignment (PLAZA 5.0)

Amino acid metabolism > biosynthesis > aspartate family > aspartate-derived amino acids > methionine > salvage pathway > methylthioadenosine nucleosidase (MTN) (1):
CDE02G2528

Amino acid metabolism > biosynthesis > aspartate family > aspartate-derived amino acids > methionine > salvage pathway > methylthioribose kinase (MTK) (1):
CDE02G0578

Amino acid metabolism > biosynthesis > aspartate family > aspartate-derived amino acids > methionine > salvage pathway > methylthioribose-1-phosphate isomerase (MTI) (1):
CDE06G1357

Amino acid metabolism > biosynthesis > aspartate family > aspartate-derived amino acids > methionine > salvage pathway > trifunctional methylthioribulose-1-phosphate dehydratase/enolase/phosphatase (DEP) (1):
CDE02G0813

Amino acid metabolism > biosynthesis > aspartate family > aspartate-derived amino acids > methionine > salvage pathway > acireductone dioxygenase (ARD) (2):
- CDE02G4119
- CDE05G3174

Identifier: 4.1.2.2.6.4
Parent bin: Amino acid metabolism > biosynthesis > aspartate family > aspartate-derived amino acids > methionine
Child terms with annotated genes: Amino acid metabolism > biosynthesis > aspartate family > aspartate-derived amino acids > methionine > salvage pathway > methylthioadenosine nucleosidase (MTN) (1); Amino acid metabolism > biosynthesis > aspartate family > aspartate-derived amino acids > methionine > salvage pathway > methylthioribose kinase (MTK) (1); Amino acid metabolism > biosynthesis > aspartate family > aspartate-derived amino acids > methionine > salvage pathway > methylthioribose-1-phosphate isomerase (MTI) (1); Amino acid metabolism > biosynthesis > aspartate family > aspartate-derived amino acids > methionine > salvage pathway > trifunctional methylthioribulose-1-phosphate dehydratase/enolase/phosphatase (DEP) (1); Amino acid metabolism > biosynthesis > aspartate family > aspartate-derived amino acids > methionine > salvage pathway > acireductone dioxygenase (ARD) (2)
